Pyridoxine 5'-phosphate biosynthesis in Phenylobacterium deserti

Class: Cofactor biosynthesis. Proteins placed by automatic annotation (unreviewed entries).

Sub-pathway: pyridoxine 5'-phosphate from D-erythrose 4-phosphate
Step 4 of 5: 4-hydroxythreonine-4-phosphate dehydrogenase (EC 1.1.1.262). Genes: pdxA (DJ018_12140, A0A328AE41)
  4-(phosphooxy)-L-threonine + NAD(+) = 3-amino-2-oxopropyl phosphate + CO2 + NADH [RHEA:32275]
Step 5 of 5: pyridoxine 5'-phosphate synthase (EC 2.6.99.2). Genes: pdxJ (DJ018_17460, A0A328A8X2)
  3-amino-2-oxopropyl phosphate + 1-deoxy-D-xylulose 5-phosphate = pyridoxine 5'-phosphate + phosphate + 2 H2O + H(+) [RHEA:15265]
